Organism: Carica papaya
Source: MapMan bin assignment (PLAZA 5.0)

Genes assigned to this bin (4):
Cpa.g.sc36.108, Cpa.g.sc94.34, Cpa.g.sc94.39, Cpa.g.sc94.42

MapMan bin: RNA processing > pre-mRNA splicing > spliceosome assembly and disassembly > RNA helicase activities > RNA helicase (Brr2)
Identifier: 16.2.7.1.4
Parent bin: RNA processing > pre-mRNA splicing > spliceosome assembly and disassembly > RNA helicase activities
